One subsystem of EMBL GEMs Corynebacterium riegelii PUDD 83A45, a genome-scale metabolic model of Corynebacterium riegelii PUDD 83A45: 3 reactions and 3 genes.
The model file names no subsystems; reactions are grouped by the subsystem or pathway that their identifiers have in BiGG, VMH, KEGG or MetaCyc, so a group may be only a fragment of its pathway.

1. Pyruvate carboxylase, EC 6.4.1.1
   ATP + Bicarbonate + Pyruvate => ADP + H+ + Oxaloacetate + Phosphate  (cytosol)
   Genes: AK829_RS07310 [WP_052205266_1] or dut [WP_083439890_1]

2. Pyruvate dehydrogenase (dihydrolipoamide dehydrogenase) reversible, EC 1.8.1.4
   NAD+ + Dihydrolipoamide => H+ + NADH + Lipoamide  (cytosol)
   Genes: WP_052205516.1

3. Oxoglutarate dehydrogenase (lipoamide), EC 1.2.4.2
   2-Oxoglutarate + H+ + Lipoamide <=> CO2 + S Succinyldihydrolipoamide  (cytosol)

Subsystem: TCA cycle